Glutathione metabolism - Syntrophotalea carbinolica
KEGG pathway pca00480
Organism: Syntrophotalea carbinolica (Prokaryotes > Bacteria > Thermodesulfobacteriota > Syntrophotalea)
Genes are placed on KEGG's reference pathway by orthology. The organism may not use every step.
Class: Metabolism > Metabolism of other amino acids

Reactions:
L-Glutamate => gamma-L-Glutamyl-L-cysteine. ATP + L-Glutamate + L-Cysteine <=> ADP + Orthophosphate + gamma-L-Glutamyl-L-cysteine (R00894, EC 6.3.2.2). Catalysed by glutamate---cysteine ligase: Pcar_3126.
Cys-Gly => Glycine + L-Cysteine. Cys-Gly + H2O <=> L-Cysteine + Glycine (R00899, EC 3.4.11.1, 3.4.11.2). Catalysed by leucyl aminopeptidase: pepA (Pcar_0200); aminopeptidase N: pepN (Pcar_1649).
R-S-Cysteinylglycine => S-Substituted L-cysteine + Glycine. R-S-Cysteinylglycine + H2O <=> S-Substituted L-cysteine + Glycine (R04951, EC 3.4.11.1, 3.4.11.2). Catalysed by leucyl aminopeptidase: pepA; aminopeptidase N: pepN.
NADP+ => NADPH. Isocitrate + NADP+ <=> 2-Oxoglutarate + CO2 + NADPH + H+ (R00267, EC 1.1.1.42). Catalysed by isocitrate dehydrogenase: icd (Pcar_1038).
NADP+ => NADPH. 6-Phospho-D-gluconate + NADP+ <=> D-Ribulose 5-phosphate + CO2 + NADPH + H+ (R01528, EC 1.1.1.44). Catalysed by 6-phosphogluconate dehydrogenase: gnd (Pcar_0925).
NADP+ => NADPH. beta-D-Glucose 6-phosphate + NADP+ <=> D-Glucono-1,5-lactone 6-phosphate + NADPH + H+ (R02736, EC 1.1.1.363, 1.1.1.49). Catalysed by glucose-6-phosphate 1-dehydrogenase: zwf (Pcar_0924).
